EMBL GEMs Pseudoxanthomonas spadix BD a59: Amino acids and related molecules
Organism: Pseudoxanthomonas spadix BD a59
7 reactions and 5 genes.
The model file names no subsystems; reactions are grouped by the subsystem or pathway that their identifiers have in BiGG, VMH, KEGG or MetaCyc, so a group may be only a fragment of its pathway.

- (R)-2,3-Dihydroxy-3-methylpentanoate => H2O + R 2 Oxo 3 methylpentanoate in the cytosol. Dihydroxy acid dehydratase  2 3 dihydroxy 3 methylpentanoate, no gene assigned.
- H2O + L-Isoleucine + NAD+ <=> H+ + NADH + Ammonium + R 2 Oxo 3 methylpentanoate in the cytosol. Isoleucine dehydrogenase (EC 1.4.1.20, 1.4.1.9), encoded by WP_014160767.1.
- Reduced glutathione + H2O <=> Cys-Gly + L-Glutamate in the extracellular space. Gamma glutamyltransferase (EC 3.4.19, 3.4.19.13), encoded by WP_014159511.1.
- L-Glutamate + 3-(Imidazol-4-yl)-2-oxopropyl phosphate => 2-Oxoglutarate + H+ + L-Histidinol phosphate in the cytosol. Histidinol phosphate transaminase (EC 2.6.1.9), encoded by WP_014159519.1.
- CoA + NAD+ + S Methylmalonate semialdehyde => CO2 + NADH + Propanoyl-CoA in the cytosol. Methylmalonate semialdehyde dehydrogenase  acylating, no gene assigned.
- Carbamoyl phosphate + L Ornithine <=> L-Citrulline + H+ + Phosphate in the cytosol. Ornithine carbamoyltransferase (EC 2.1.3.3), encoded by WP_014160441.1.
- L-Cysteine + H2O => H+ + Hydrogen sulfide + Ammonium + Pyruvate in the cytosol. Tryptophanase  L cysteine (EC 4.4.1.1, 4.4.1.28, 4.4.1.8), encoded by WP_014159315.1.

Genes: WP_014159511.1, WP_014159519.1, WP_014160767.1, WP_014160441.1, WP_014159315.1